Pathway: Valine, leucine and isoleucine biosynthesis - Arsenophonus nasoniae
KEGG pathway ans00290
Organism: Arsenophonus nasoniae (Prokaryotes > Bacteria > Enterobacteria > Arsenophonus)
The steps and any description are KEGG's general ones. This genome's genes are matched to them by orthology.
Class: Metabolism > Amino acid metabolism

[Valine/isoleucine biosynthesis, pyruvate => valine / 2-oxobutanoate => isoleucine (module M00019, complete in this genome)]
(1) Pyruvate => (S)-2-Acetolactate. (S)-2-Acetolactate + CO2 <=> 2 Pyruvate (R00226, EC 2.2.1.6). Catalysed by acetolactate synthase I/II/III large subunit: ilvG (ArsFIN_01930), ilvB2 (ArsFIN_17370); acetolactate synthase II small subunit: ilvM (ArsFIN_01940).
(2) (S)-2-Acetolactate <=> 3-Hydroxy-3-methyl-2-oxobutanoic acid (R05071, EC 1.1.1.86). Catalysed by ketol-acid reductoisomerase: ilvC (ArsFIN_01990).
(3) 3-Hydroxy-3-methyl-2-oxobutanoic acid <=> (R)-2,3-Dihydroxy-3-methylbutanoate. (R)-2,3-Dihydroxy-3-methylbutanoate + NADP+ <=> 3-Hydroxy-3-methyl-2-oxobutanoic acid + NADPH + H+ (R04440, EC 1.1.1.86). Catalysed by ketol-acid reductoisomerase: ilvC.
Alternative to steps 2-3: (S)-2-Acetolactate => (R)-2,3-Dihydroxy-3-methylbutanoate. (R)-2,3-Dihydroxy-3-methylbutanoate + NADP+ <=> (S)-2-Acetolactate + NADPH + H+ (R04439, EC 1.1.1.86). Catalysed by ketol-acid reductoisomerase: ilvC.
(4) (R)-2,3-Dihydroxy-3-methylbutanoate => 3-Methyl-2-oxobutanoic acid. (R)-2,3-Dihydroxy-3-methylbutanoate <=> 3-Methyl-2-oxobutanoic acid + H2O (R04441, EC 4.2.1.9). Catalysed by dihydroxy-acid dehydratase: ilvD (ArsFIN_01960).
(5) 3-Methyl-2-oxobutanoic acid => L-Valine. L-Valine + 2-Oxoglutarate <=> 3-Methyl-2-oxobutanoic acid + L-Glutamate (R01214, EC 2.6.1.42). Catalysed by branched-chain amino acid aminotransferase: ilvE (ArsFIN_01950).
(6) New starting compound: 2-Oxobutanoate => (S)-2-Aceto-2-hydroxybutanoate. Pyruvate + 2-Oxobutanoate <=> (S)-2-Aceto-2-hydroxybutanoate + CO2 (R08648, EC 2.2.1.6). Catalysed by acetolactate synthase I/II/III large subunit: ilvG, ilvB2; acetolactate synthase II small subunit: ilvM.
(7) (S)-2-Aceto-2-hydroxybutanoate <=> (R)-3-Hydroxy-3-methyl-2-oxopentanoate (R05069, EC 1.1.1.86). Catalysed by ketol-acid reductoisomerase: ilvC.
(8) (R)-3-Hydroxy-3-methyl-2-oxopentanoate <=> (R)-2,3-Dihydroxy-3-methylpentanoate. (R)-2,3-Dihydroxy-3-methylpentanoate + NADP+ <=> (R)-3-Hydroxy-3-methyl-2-oxopentanoate + NADPH + H+ (R05068, EC 1.1.1.86). Catalysed by ketol-acid reductoisomerase: ilvC.
(9) (R)-2,3-Dihydroxy-3-methylpentanoate => (S)-3-Methyl-2-oxopentanoic acid. (R)-2,3-Dihydroxy-3-methylpentanoate <=> (S)-3-Methyl-2-oxopentanoic acid + H2O (R05070, EC 4.2.1.9). Catalysed by dihydroxy-acid dehydratase: ilvD.
(10) (S)-3-Methyl-2-oxopentanoic acid => L-Isoleucine. L-Isoleucine + 2-Oxoglutarate <=> (S)-3-Methyl-2-oxopentanoic acid + L-Glutamate (R02199, EC 2.6.1.42). Catalysed by branched-chain amino acid aminotransferase: ilvE.

[Leucine biosynthesis, 2-oxoisovalerate => 2-oxoisocaproate (module M00432, complete in this genome)]
(1) 3-Methyl-2-oxobutanoic acid + Acetyl-CoA => alpha-Isopropylmalate. alpha-Isopropylmalate + CoA <=> Acetyl-CoA + 3-Methyl-2-oxobutanoic acid + H2O (R01213, EC 2.3.3.13). Catalysed by 2-isopropylmalate synthase: leuA (ArsFIN_32240).
(2) alpha-Isopropylmalate <=> (2R,3S)-3-Isopropylmalate. alpha-Isopropylmalate <=> 2-Isopropylmaleate + H2O (R03968, EC 4.2.1.33). Catalysed by 3-isopropylmalate/(R)-2-methylmalate dehydratase large subunit: leuC1 (ArsFIN_32260); 3-isopropylmalate/(R)-2-methylmalate dehydratase small subunit: leuD (ArsFIN_32270). Then: (2R,3S)-3-Isopropylmalate <=> 2-Isopropylmaleate + H2O (R04001, EC 4.2.1.33). Catalysed by 3-isopropylmalate/(R)-2-methylmalate dehydratase large subunit: leuC1; 3-isopropylmalate/(R)-2-methylmalate dehydratase small subunit: leuD.
(3) (2R,3S)-3-Isopropylmalate => 4-Methyl-2-oxopentanoate. (2R,3S)-3-Isopropylmalate + NAD+ <=> (2S)-2-Isopropyl-3-oxosuccinate + NADH + H+ (R04426, EC 1.1.1.85). Catalysed by 3-isopropylmalate dehydrogenase: leuB (ArsFIN_32250). Then: 4-Methyl-2-oxopentanoate + CO2 <=> (2S)-2-Isopropyl-3-oxosuccinate (R01652). Non-enzymatic.

[Isoleucine biosynthesis, pyruvate => 2-oxobutanoate (module M00535, partly present)]
(1) Pyruvate => (R)-2-Methylmalate. Reaction R07399. No gene is listed for this step.
(2) (R)-2-Methylmalate => 2-Methylmaleate. (R)-2-Methylmalate <=> 2-Methylmaleate + H2O (R03896, EC 4.2.1.35). Catalysed by 3-isopropylmalate/(R)-2-methylmalate dehydratase large subunit: leuC1; 3-isopropylmalate/(R)-2-methylmalate dehydratase small subunit: leuD.
(3) 2-Methylmaleate => D-erythro-3-Methylmalate. 2-Methylmaleate + H2O <=> D-erythro-3-Methylmalate (R03898, EC 4.2.1.35). Catalysed by 3-isopropylmalate/(R)-2-methylmalate dehydratase large subunit: leuC1; 3-isopropylmalate/(R)-2-methylmalate dehydratase small subunit: leuD.
(4) D-erythro-3-Methylmalate => 2-Oxobutanoate. 2-Oxobutanoate + CO2 + NADH + H+ <=> D-erythro-3-Methylmalate + NAD+ (R00994, EC 1.1.1.85). Catalysed by 3-isopropylmalate dehydrogenase: leuB.

[Further reactions]
L-Threonine => 2-Oxobutanoate. L-Threonine <=> 2-Oxobutanoate + Ammonia (R00996, EC 4.3.1.19). Catalysed by threonine dehydratase: ilvA (ArsFIN_01970).
3-Methyl-2-oxobutanoic acid <=> L-Valine. L-Valine + Pyruvate <=> 3-Methyl-2-oxobutanoic acid + L-Alanine (R01215, EC 2.6.1.66). Catalysed by valine--pyruvate aminotransferase: avtA (ArsFIN_00310); alanine-synthesizing transaminase: alaA (ArsFIN_26450).
L-Leucine <=> 4-Methyl-2-oxopentanoate. L-Leucine + 2-Oxoglutarate <=> 4-Methyl-2-oxopentanoate + L-Glutamate (R01090, EC 2.6.1.42). Catalysed by branched-chain amino acid aminotransferase: ilvE.

[Modules complete in this genome]
Valine/isoleucine biosynthesis, pyruvate => valine / 2-oxobutanoate => isoleucine (M00019)
Isoleucine biosynthesis, threonine => 2-oxobutanoate => isoleucine (M00570)
Leucine biosynthesis, 2-oxoisovalerate => 2-oxoisocaproate (M00432)
